# Coenzyme metabolism > FMN/FAD biosynthesis > pyrimidine reductase (PyrR)

Organism: Oryza sativa Kitaake
Source: MapMan bin assignment (PLAZA 5.0)

Genes assigned to this bin (1):
- OsKitaake02g167000

Identifier: 7.10.5
Parent bin: Coenzyme metabolism > FMN/FAD biosynthesis
